Organism: Micrococcus terreus. Proteins placed by automatic annotation (unreviewed entries).

Member: tRNA (guanine(46)-N(7))-methyltransferase (EC 2.1.1.33). Genes: trmB (SAMN04487966_103229, A0A1I7MJQ0)
  guanosine(46) in tRNA + S-adenosyl-L-methionine = N(7)-methylguanosine(46) in tRNA + S-adenosyl-L-homocysteine [RHEA:42708]

Pathway: N(7)-methylguanine-tRNA biosynthesis (trna modification) in Micrococcus terreus.
